# Flavobacterium columnare 90-106

Carbohydrate-active enzymes of this genome, by CAZy family (locus or protein name [GenBank protein]).
Taxonomy ID: 996
Lineage: cellular organisms; Bacteria; Pseudomonadati; FCB group; Bacteroidota/Chlorobiota group; Bacteroidota; Flavobacteriia; Flavobacteriales; Flavobacteriaceae; Flavobacterium
Glycoside Hydrolases (GH) in 15 proteins; GlycosylTransferases (GT) in 31 proteins; Polysaccharide Lyases (PL) in 3 proteins; Carbohydrate Esterases (CE) in 4 proteins; Carbohydrate-Binding Modules (CBM) in 7 proteins

GH13 (1): JJC05_06420 [QYS89827.1]
GH19 (2): JJC05_12150 [QYS88426.1]; JJC05_04625 (fragment) [QYS89556.1]
GH23 (1): JJC05_12750 [QYS88505.1]
GH23+CBM50+CBM50+CBM50+CBM50 (1): JJC05_08420 [QYS87931.1]
GH24 (2): JJC05_01925 (fragment) [QYS89201.1]; JJC05_13955 (fragment) [QYS90197.1]
GH25 (1): JJC05_03645 [QYS89408.1]
GH73 (1): JJC05_16145 [QYS88917.1]
GH73+CBM50 (1): JJC05_12060 [QYS88418.1]
GH104 (2): JJC05_01905 (fragment) [QYS89197.1]; JJC05_15485 [QYS88828.1]
GH163 (1): JJC05_06010 [QYS89766.1]
GH166 (1): JJC05_05285 [QYS89667.1]
GHnc (1): JJC05_04665 [QYS89564.1]
GT2 (10): JJC05_00775 (fragment) [QYS89018.1]; JJC05_03715 (fragment) [QYS89417.1]; JJC05_00670 [QYS89008.1]; JJC05_00780 (fragment) [QYS89019.1]; JJC05_09255 [QYS88048.1]; JJC05_03785 (fragment) [QYS89426.1]; JJC05_10275 [QYS88193.1]; JJC05_06025 [QYS89769.1]; JJC05_00800 [QYS89023.1]; JJC05_13760 [QYS88644.1]
GT4 (7): JJC05_03880 [QYS90111.1]; JJC05_03800 [QYS89428.1]; JJC05_03720 [QYS90109.1]; JJC05_03680 (fragment) [QYS89412.1]; JJC05_14865 (fragment) [QYS88747.1]; JJC05_02620 (BshA) [QYS89289.1]; JJC05_03685 (fragment) [QYS89413.1]
GT5 (1): JJC05_10245 (fragment) [QYS90163.1]
GT9 (1): JJC05_09295 [QYS88052.1]
GT14 (1): JJC05_02730 (fragment) [QYS89305.1]
GT30 (1): JJC05_11295 [QYS88317.1]
GT51 (3): JJC05_08265 (MtgA) (fragment) [QYS87909.1]; JJC05_10210 [QYS88184.1]; JJC05_08890 [QYS88002.1]
GT119 (1): JJC05_06255 [QYS89807.1]
GTnc (6): JJC05_09595 [QYS88101.1]; JJC05_03805 [QYS89429.1]; JJC05_00795 [QYS89022.1]; JJC05_13230 [QYS88575.1]; JJC05_08940 [QYS88006.1]; JJC05_02225 [QYS90096.1]
PL8 (2): JJC05_09230 [QYS88044.1]; JJC05_13025 [QYS88541.1]
PL9 (1): JJC05_05245 [QYS89662.1]
CE4 (2): JJC05_11245 [QYS88312.1]; JJC05_05475 [QYS89695.1]
CE11 (1): JJC05_14065 [QYS88677.1]
CE14 (1): JJC05_16105 (Bshb1) [QYS88913.1]
CBM32 (2): JJC05_09305 [QYS88054.1]; JJC05_04725 [QYS89576.1]
CBM50+CBM50+CBM50 (1): JJC05_12450 [QYS88466.1]
CBM50+CBM50+CBM50+CBM50 (2): JJC05_00845 [QYS89031.1]; JJC05_00840 [QYS89030.1]